EMBL GEMs Amphritea atlantica DSM 18887: Methionine Metabolism
Organism: Amphritea atlantica DSM 18887
16 reactions and 14 genes.
The model file names no subsystems; reactions are grouped by the subsystem or pathway that their identifiers have in BiGG, VMH, KEGG or MetaCyc, so a group may be only a fragment of its pathway.

1. Cystathionine b-lyase, EC 4.4.1.8
   L-Cystathionine + H2O => L-Homocysteine + Ammonium + Pyruvate  (cytosol)
   Genes: WP_091355435.1 or WP_091360666.1

2. Adenosylhomocysteinase, EC 3.3.1.1
   S-Adenosyl-L-homocysteine + H2O <=> Adenosine + L-Homocysteine  (cytosol)

3. Methionine synthase, EC 2.1.1.13
   5-Methyltetrahydrofolate + L-Homocysteine => H+ + L-Methionine + 5,6,7,8-Tetrahydrofolate  (cytosol)
   Genes: WP_091356395.1 or WP_091359084.1

4. Methionine adenosyltransferase, EC 2.5.1.6
   ATP + H2O + L-Methionine => S-Adenosyl-L-methionine + Phosphate + Diphosphate  (cytosol)
   Genes: WP_091360387.1

5. Cytosine 5 methyltransferase, EC 2.1.1.37
   S-Adenosyl-L-methionine + Cytosine <=> S-Adenosyl-L-homocysteine + H+ + 5-Methylcytosine  (cytosol)

6. S-adenosylhomocysteine nucleosidase, EC 3.2.2.9
   S-Adenosyl-L-homocysteine + H2O => Adenine + S-Ribosyl-L-homocysteine  (cytosol)
   Genes: WP_091358925.1

7. S-ribosylhomocysteine cleavage enzyme, EC 4.4.1.21
   S-Ribosyl-L-homocysteine => 4,5-dihydroxy-2,3-pentanedione + L-Homocysteine  (cytosol)
   Genes: WP_091360097.1

8. 4,5-dihydroxy-2,3-pentanedione cyclization (spontaneous)
   4,5-dihydroxy-2,3-pentanedione => H2O + 4-hydroxy-5-methyl-3(2H)-furanone  (cytosol)
   Genes: none (spontaneous)

9. METS, EC 2.1.1.13
   5-Methyltetrahydrofolate + L-Homocysteine => L-Methionine + 5,6,7,8-Tetrahydrofolate  (cytosol)
   Genes: WP_091356395.1 or WP_091359084.1

10. Methionine g lyase, EC 4.4.1.11
   H2O + L-Methionine => 2-Oxobutanoate + Ammonium + Methanethiol  (cytosol)
   Genes: WP_091355435.1

11. Methionine oxidation (spontaneous)
   Hydrogen peroxide + L-Methionine => H2O + L-Methionine Sulfoxide  (cytosol)
   Genes: none (spontaneous)

12. L-methionine-S-oxide reductase, EC 1.8.4.14
   L-Methionine Sulfoxide + Reduced thioredoxin => H2O + L-Methionine + Oxidized thioredoxin  (cytosol)
   Genes: WP_091357728.1 or WP_091360108.1

13. Methionine oxidation 2 (spontaneous)
   Hydrogen peroxide + L-Methionine => H2O + L-methionine-R-sulfoxide  (cytosol)
   Genes: none (spontaneous)

14. L-methionine-R-sulfoxide reductase, EC 1.8.4.14
   L-methionine-R-sulfoxide + Reduced thioredoxin => H2O + L-Methionine + Oxidized thioredoxin  (cytosol)
   Genes: WP_091355891.1 or WP_091360108.1 or (WP_091354828.1 and WP_091355891.1)

15. Homoserine O trans acetylase, EC 2.3.1.31
   Acetyl-CoA + L-Homoserine <=> Coenzyme A + O Acetyl L homoserine  (cytosol)
   Genes: WP_091360359.1 and WP_091360361.1

16. O acetylhomoserine  thiol  lyase, EC 2.5.1.49
   Hydrogen sulfide + O Acetyl L homoserine => Acetate + H+ + L-Homocysteine  (cytosol)
   Genes: WP_091354945.1